Neobacillus cucumis WH12
========================

Carbohydrate-active enzymes of this genome, by CAZy family (locus or protein name [GenBank protein]).
Taxonomy ID: 1740721
Lineage: cellular organisms; Bacteria; Bacillati; Bacillota; Bacilli; Caryophanales; Bacillaceae; Neobacillus
Glycoside Hydrolases (GH) in 44 proteins; GlycosylTransferases (GT) in 56 proteins; Polysaccharide Lyases (PL) in 1 proteins; Carbohydrate Esterases (CE) in 12 proteins; Carbohydrate-Binding Modules (CBM) in 35 proteins

GH1 (3): QNK12_09625 [WHY93694.1]; QNK12_28985 [WHY91590.1]; QNK12_28990 [WHY91591.1]
GH2 (4): QNK12_02085 [WHY92334.1]; QNK12_05620 (UidA) [WHY92972.1]; QNK12_28635 [WHY91522.1]; QNK12_25145 (EbgA) [WHY90897.1]
GH3 (3): QNK12_13130 (fragment) [WHY94350.1]; QNK12_02750 (NagZ) [WHY92449.1]; QNK12_13125 (fragment) [WHY94349.1]
GH13 (4): QNK12_03515 [WHY92591.1]; QNK12_15590 [WHY94790.1]; QNK12_06670 [WHY93167.1]; QNK12_03485 [WHY92585.1]
GH15 (1): QNK12_01760 [WHY92273.1]
GH18 (3): QNK12_17175 [WHY89432.1]; QNK12_13840 [WHY94479.1]; QNK12_17015 [WHY89403.1]
GH18+CE4+GT2 (1): QNK12_15980 [WHY94975.1]
GH23 (1): QNK12_01785 [WHY92278.1]
GH27 (2): QNK12_18190 (fragment) [WHY95000.1]; QNK12_18185 (fragment) [WHY89619.1]
GH29 (1): QNK12_03430 [WHY92574.1]
GH30+CBM13 (1): QNK12_02090 [WHY92335.1]
GH36 (2): QNK12_01965 [WHY92311.1]; QNK12_02095 [WHY92336.1]
GH63 (1): QNK12_25180 [WHY90904.1]
GH73 (4): QNK12_16005 [WHY89213.1]; QNK12_12180 [WHY94171.1]; QNK12_26955 [WHY91236.1]; QNK12_26960 [WHY91237.1]
GH101 (1): QNK12_27450 [WHY91327.1]
GH108 (1): QNK12_29460 [WHY91676.1]
GH112 (1): QNK12_27460 (GnpA) [WHY91329.1]
GHnc (1): QNK12_19745 [WHY89908.1]
GHnc+CBM50+CBM50 (1): QNK12_13930 [WHY94492.1]
GT1 (1): QNK12_04515 [WHY92779.1]
GT2 (18): QNK12_12665 [WHY94266.1]; QNK12_27735 [WHY91381.1]; QNK12_11520 [WHY94045.1]; QNK12_26970 [WHY91238.1]; QNK12_04855 [WHY92843.1]; QNK12_26045 [WHY91061.1]; QNK12_19200 [WHY89808.1]; QNK12_16740 [WHY89353.1]; QNK12_05170 [WHY92904.1]; QNK12_11790 [WHY94096.1]; QNK12_22520 [WHY90427.1]; QNK12_27340 [WHY91307.1]; QNK12_05175 [WHY92905.1]; QNK12_05760 [WHY94872.1]; QNK12_29240 (PgaC) [WHY91639.1]; QNK12_27010 [WHY91246.1]; QNK12_27335 [WHY91306.1]; QNK12_25565 [WHY90970.1]
GT4 (13): QNK12_04835 [WHY92839.1]; QNK12_27105 [WHY91265.1]; QNK12_25570 [WHY90971.1]; QNK12_04820 [WHY92836.1]; QNK12_25585 [WHY90974.1]; QNK12_21885 (BshA) [WHY90306.1]; QNK12_25675 [WHY90992.1]; QNK12_04860 [WHY92844.1]; QNK12_23040 [WHY90523.1]; QNK12_27100 [WHY91264.1]; QNK12_25660 [WHY90989.1]; QNK12_14955 [WHY94673.1]; QNK12_26915 [WHY91228.1]
GT5 (1): QNK12_24940 (GlgA) [WHY90882.1]
GT8 (1): QNK12_25625 (fragment) [WHY90982.1]
GT26 (1): QNK12_26920 [WHY91229.1]
GT28 (4): QNK12_08640 (MurG) [WHY93510.1]; QNK12_13480 [WHY94414.1]; QNK12_03235 [WHY92539.1]; QNK12_02205 [WHY92358.1]
GT32 (1): QNK12_25685 [WHY90994.1]
GT35 (1): QNK12_24935 [WHY90881.1]
GT51 (7): QNK12_30480 [WHY91873.1]; QNK12_11765 [WHY94091.1]; QNK12_19185 [WHY89805.1]; QNK12_16195 [WHY89249.1]; QNK12_24490 [WHY90795.1]; QNK12_05990 [WHY93042.1]; QNK12_21815 [WHY90292.1]
GT101 (1): QNK12_25630 [WHY90983.1]
GT119 (5): QNK12_14160 [WHY94534.1]; QNK12_08635 (SpovE) [WHY93509.1]; QNK12_26405 [WHY91130.1]; QNK12_01170 [WHY92177.1]; QNK12_08400 [WHY93463.1]
GTnc+GTnc (1): QNK12_27345 [WHY91308.1]
PLnc (1): QNK12_27085 [WHY91261.1]
CE4 (7): QNK12_00875 (PdaB) [WHY92135.1]; QNK12_27015 [WHY91247.1]; QNK12_12740 [WHY94279.1]; QNK12_13490 [WHY94416.1]; QNK12_12370 [WHY94209.1]; QNK12_04290 (PdaA) [WHY94862.1]; QNK12_09155 [WHY93610.1]
CE9 (2): QNK12_05570 (NagA) [WHY92962.1]; QNK12_27495 (NagA) [WHY91336.1]
CE12 (1): QNK12_12955 [WHY94318.1]
CE14 (1): QNK12_21890 (Bshb1) [WHY90307.1]
CBM34+GH13 (1): QNK12_03490 [WHY92586.1]
CBM34+GH13+CBM20 (1): QNK12_18965 [WHY89766.1]
CBM40+GH33 (1): QNK12_29340 [WHY91657.1]
CBM48+GH13 (1): QNK12_24955 (GlgB) [WHY95054.1]
CBM50 (16): QNK12_19590 [WHY89882.1]; QNK12_13080 [WHY94340.1]; QNK12_22260 [WHY90378.1]; QNK12_22235 [WHY90373.1]; QNK12_09785 [WHY93723.1]; QNK12_07900 [WHY93370.1]; QNK12_25290 [WHY95058.1]; QNK12_29335 [WHY91656.1]; QNK12_18750 [WHY89726.1]; QNK12_27295 [WHY91299.1]; QNK12_04045 (SafA) [WHY94859.1]; QNK12_20305 [WHY90006.1]; QNK12_20850 [WHY90110.1]; QNK12_23750 (SafA) [WHY90658.1]; QNK12_31020 [WHY91974.1]; QNK12_23895 (SpoviD) [WHY90685.1]
CBM50+CBM50 (5): QNK12_09555 [WHY93681.1]; QNK12_11400 [WHY94023.1]; QNK12_28450 [WHY91499.1]; QNK12_22990 [WHY90513.1]; QNK12_12970 [WHY94320.1]
CBM50+CBM50+CBM50 (1): QNK12_02575 [WHY92415.1]
CBM50+CBM50+CBM50+CBM50+CBM50 (1): QNK12_29490 [WHY91682.1]
CBM50+CBM50+CBM50+GH18 (1): QNK12_18550 [WHY89687.1]
CBM50+CBM50+GH18 (2): QNK12_00100 [WHY92011.1]; QNK12_19230 [WHY89814.1]
CBM68+CBM48+GH13 (1): QNK12_24605 (PulA) [WHY90818.1]